Gluconeogenesis in Marine Group I thaumarchaeote SCGC AAA799-B03

Class: Carbohydrate biosynthesis. Proteins placed by automatic annotation (unreviewed entries).

Member: fructose-bisphosphatase (EC 3.1.3.11); fructose-bisphosphate aldolase (EC 4.1.2.13). Genes: fbp (AAA799B03_01059, A0A087S6N5)
  beta-D-fructose 1,6-bisphosphate + H2O = beta-D-fructose 6-phosphate + phosphate [RHEA:11064]
  beta-D-fructose 1,6-bisphosphate = D-glyceraldehyde 3-phosphate + dihydroxyacetone phosphate [RHEA:14729]
Member: triose-phosphate isomerase (EC 5.3.1.1). Genes: tpiA (AAA799B03_00485, A0A087S886)
  D-glyceraldehyde 3-phosphate = dihydroxyacetone phosphate [RHEA:18585]
Member: phosphoenolpyruvate carboxykinase (ATP) (EC 4.1.1.49). Genes: pckA (AAA799B03_00514, A0A087S7X9)
  oxaloacetate + ATP = phosphoenolpyruvate + ADP + CO2 [RHEA:18617]
